Pathway: Riboflavin metabolism - Piscinibacter gummiphilus
KEGG pathway rgu00740
Organism: Piscinibacter gummiphilus (Prokaryotes > Bacteria > Betaproteobacteria > Piscinibacter)
The steps and any description are KEGG's general ones. This genome's genes are matched to them by orthology.
Class: Metabolism > Metabolism of cofactors and vitamins

[Riboflavin biosynthesis, plants and bacteria, GTP => riboflavin/FMN/FAD (module M00125, complete in this genome)]
(1) GTP => 2,5-Diamino-6-(5-phospho-D-ribosylamino)pyrimidin-4(3H)-one. GTP + 4 H2O <=> Formate + 2,5-Diamino-6-(5-phospho-D-ribosylamino)pyrimidin-4(3H)-one + 2 Orthophosphate (R00425, EC 3.5.4.25). Catalysed by GTP cyclohydrolase II: A4W93_12370; 3,4-dihydroxy 2-butanone 4-phosphate synthase / GTP cyclohydrolase II: A4W93_19815.
(2) 2,5-Diamino-6-(5-phospho-D-ribosylamino)pyrimidin-4(3H)-one => 5-Amino-6-(5'-phosphoribosylamino)uracil. 2,5-Diamino-6-(5-phospho-D-ribosylamino)pyrimidin-4(3H)-one + H2O <=> 5-Amino-6-(5'-phosphoribosylamino)uracil + Ammonia (R03459, EC 3.5.4.26). Catalysed by diaminohydroxyphosphoribosylaminopyrimidine deaminase / 5-amino-6-(5-phosphoribosylamino)uracil reductase: A4W93_19805.
(3) 5-Amino-6-(5'-phosphoribosylamino)uracil => 5-Amino-6-(5'-phospho-D-ribitylamino)uracil. 5-Amino-6-(5'-phospho-D-ribitylamino)uracil + NADP+ <=> 5-Amino-6-(5'-phosphoribosylamino)uracil + NADPH + H+ (R03458, EC 1.1.1.193). Catalysed by diaminohydroxyphosphoribosylaminopyrimidine deaminase / 5-amino-6-(5-phosphoribosylamino)uracil reductase: A4W93_19805.
(4) 5-Amino-6-(5'-phospho-D-ribitylamino)uracil => 5-Amino-6-(1-D-ribitylamino)uracil. 5-Amino-6-(5'-phospho-D-ribitylamino)uracil + H2O <=> 5-Amino-6-(1-D-ribitylamino)uracil + Orthophosphate (R07280, EC 3.1.3.104). Catalysed by FMN hydrolase / 5-amino-6-(5-phospho-D-ribitylamino)uracil phosphatase: A4W93_13415.
(5) New starting compound: D-Ribulose 5-phosphate => L-3,4-Dihydroxybutan-2-one 4-phosphate. D-Ribulose 5-phosphate <=> L-3,4-Dihydroxybutan-2-one 4-phosphate + Formate (R07281, EC 4.1.99.12). Catalysed by 3,4-dihydroxy 2-butanone 4-phosphate synthase / GTP cyclohydrolase II: A4W93_19815.
(6) 5-Amino-6-(1-D-ribitylamino)uracil + L-3,4-Dihydroxybutan-2-one 4-phosphate => 6,7-Dimethyl-8-(D-ribityl)lumazine. 5-Amino-6-(1-D-ribitylamino)uracil + L-3,4-Dihydroxybutan-2-one 4-phosphate <=> 6,7-Dimethyl-8-(D-ribityl)lumazine + 2 H2O + Orthophosphate (R04457, EC 2.5.1.78). Catalysed by 6,7-dimethyl-8-ribityllumazine synthase: A4W93_07505, A4W93_19820.
(7) 6,7-Dimethyl-8-(D-ribityl)lumazine => Riboflavin. 2 6,7-Dimethyl-8-(D-ribityl)lumazine <=> Riboflavin + 5-Amino-6-(1-D-ribitylamino)uracil (R00066, EC 2.5.1.9). Catalysed by riboflavin synthase: A4W93_19810.
(8) Riboflavin => FMN. ATP + Riboflavin <=> ADP + FMN (R00549, EC 2.7.1.26). Catalysed by riboflavin kinase / FMN adenylyltransferase: A4W93_19310.
(9) FMN => FAD. ATP + FMN <=> Diphosphate + FAD (R00161, EC 2.7.7.2). Catalysed by riboflavin kinase / FMN adenylyltransferase: A4W93_19310.

[Further reactions]
  FMN => Riboflavin. FMN + H2O <=> Riboflavin + Orthophosphate (R00548, EC 3.1.3.102). Catalysed by FMN hydrolase / 5-amino-6-(5-phospho-D-ribitylamino)uracil phosphatase: A4W93_13415.
  Dimethylallyl phosphate + Reduced FMN => Prenylated FMNH2. Dimethylallyl phosphate + Reduced FMN <=> Prenylated FMNH2 + Orthophosphate (R11225, EC 2.5.1.129). Catalysed by flavin prenyltransferase: A4W93_24415.
  FMN => Reduced FMN. Reduced FMN + NADP+ <=> FMN + NADPH + H+ (R05706, EC 1.5.1.38). Catalysed by FMN reductase: A4W93_13915, A4W93_24865.
  Dimethylallyl diphosphate => Dimethylallyl phosphate. Dimethylallyl diphosphate + H2O <=> Dimethylallyl phosphate + Orthophosphate (R12896, EC 3.6.1.-). Catalysed by ADP-ribose diphosphatase: A4W93_09525.

[Modules complete in this genome]
  Riboflavin biosynthesis, plants and bacteria, GTP => riboflavin/FMN/FAD (M00125)
